Organism: Pseudofulvimonas gallinarii. Proteins placed by automatic annotation (unreviewed entries).

Sub-pathway: phenylpyruvate from prephenate
Step 1 of 1: prephenate dehydratase (EC 4.2.1.51); chorismate mutase (EC 5.4.99.5). Genes: EDC25_12142 (A0A4S3KYT4)
  prephenate + H(+) = 3-phenylpyruvate + CO2 + H2O [RHEA:21648]
  chorismate = prephenate [RHEA:13897]

Pathway: L-phenylalanine biosynthesis (amino-acid biosynthesis) in Pseudofulvimonas gallinarii.
